Aminoacyl-tRNA biosynthesis - Methanolacinia petrolearia
KEGG pathway mpi00970
Organism: Methanolacinia petrolearia (Prokaryotes > Archaea > Methanobacteriota > Methanolacinia)
Genes are placed on KEGG's reference pathway by orthology. The organism may not use every step.
Class: Genetic Information Processing > Translation

## Reactions
L-Tyrosine => L-Tyrosyl-tRNA(Tyr). ATP + L-Tyrosine + tRNA(Tyr) <=> AMP + Diphosphate + L-Tyrosyl-tRNA(Tyr) (R02918, EC 6.1.1.1). Catalysed by tyrosyl-tRNA synthetase: Mpet_2805.
L-Alanine => L-Alanyl-tRNA. ATP + L-Alanine + tRNA(Ala) <=> AMP + Diphosphate + L-Alanyl-tRNA (R03038, EC 6.1.1.7). Catalysed by alanyl-tRNA synthetase: Mpet_1600.
L-Arginine => L-Arginyl-tRNA(Arg). ATP + L-Arginine + tRNA(Arg) <=> AMP + Diphosphate + L-Arginyl-tRNA(Arg) (R03646, EC 6.1.1.19). Catalysed by arginyl-tRNA synthetase: Mpet_0612.
L-Aspartate => L-Aspartyl-tRNA(Asn). ATP + L-Aspartate + tRNA(Asn) <=> AMP + Diphosphate + L-Aspartyl-tRNA(Asn) (R03647, EC 6.1.1.23). Catalysed by nondiscriminating aspartyl-tRNA synthetase: Mpet_1892.
L-Asparaginyl-tRNA(Asn) => L-Aspartyl-tRNA(Asn). L-Asparaginyl-tRNA(Asn) + L-Glutamate + Orthophosphate + ADP <=> L-Aspartyl-tRNA(Asn) + L-Glutamine + ATP + H2O (R04212, EC 6.3.5.6). Catalysed by aspartyl-tRNA(Asn)/glutamyl-tRNA(Gln) amidotransferase subunit A: Mpet_1932; aspartyl-tRNA(Asn)/glutamyl-tRNA(Gln) amidotransferase subunit B: Mpet_1933; aspartyl-tRNA(Asn)/glutamyl-tRNA(Gln) amidotransferase subunit C: Mpet_1931.
Glutaminyl-tRNA => L-Glutamyl-tRNA(Gln). Glutaminyl-tRNA + L-Glutamate + Orthophosphate + ADP <=> L-Glutamyl-tRNA(Gln) + L-Glutamine + ATP + H2O (R03905, EC 6.3.5.7). Catalysed by aspartyl-tRNA(Asn)/glutamyl-tRNA(Gln) amidotransferase subunit A: Mpet_1932; aspartyl-tRNA(Asn)/glutamyl-tRNA(Gln) amidotransferase subunit B: Mpet_1933; aspartyl-tRNA(Asn)/glutamyl-tRNA(Gln) amidotransferase subunit C: Mpet_1931; glutamyl-tRNA(Gln) amidotransferase subunit E: Mpet_2289; glutamyl-tRNA(Gln) amidotransferase subunit D: Mpet_2288.
Glycine => Glycyl-tRNA(Gly). ATP + Glycine + tRNA(Gly) <=> AMP + Diphosphate + Glycyl-tRNA(Gly) (R03654, EC 6.1.1.14). Catalysed by glycyl-tRNA synthetase: Mpet_0793.
L-Histidine => L-Histidyl-tRNA(His). ATP + L-Histidine + tRNA(His) <=> AMP + Diphosphate + L-Histidyl-tRNA(His) (R03655, EC 6.1.1.21). Catalysed by histidyl-tRNA synthetase: Mpet_2374.
L-Isoleucine => L-Isoleucyl-tRNA(Ile). ATP + L-Isoleucine + tRNA(Ile) <=> AMP + Diphosphate + L-Isoleucyl-tRNA(Ile) (R03656, EC 6.1.1.5). Catalysed by isoleucyl-tRNA synthetase: Mpet_2134.
L-Leucine => L-Leucyl-tRNA. ATP + L-Leucine + tRNA(Leu) <=> AMP + Diphosphate + L-Leucyl-tRNA (R03657, EC 6.1.1.4). Catalysed by leucyl-tRNA synthetase: Mpet_1814.
L-Lysine => L-Lysyl-tRNA. ATP + L-Lysine + tRNA(Lys) <=> AMP + Diphosphate + L-Lysyl-tRNA (R03658, EC 6.1.1.6). Catalysed by lysyl-tRNA synthetase, class I: Mpet_0738.
L-Methionine => L-Methionyl-tRNA. ATP + L-Methionine + tRNA(Met) <=> AMP + Diphosphate + L-Methionyl-tRNA (R03659, EC 6.1.1.10). Catalysed by methionyl-tRNA synthetase: Mpet_1809.
L-Phenylalanine => L-Phenylalanyl-tRNA(Phe). ATP + L-Phenylalanine + tRNA(Phe) <=> AMP + Diphosphate + L-Phenylalanyl-tRNA(Phe) (R03660, EC 6.1.1.20). Catalysed by phenylalanyl-tRNA synthetase alpha chain: Mpet_2570; phenylalanyl-tRNA synthetase beta chain: Mpet_2571.
L-Proline => L-Prolyl-tRNA(Pro). ATP + L-Proline + tRNA(Pro) <=> AMP + Diphosphate + L-Prolyl-tRNA(Pro) (R03661, EC 6.1.1.15). Catalysed by prolyl-tRNA synthetase: Mpet_1789.
L-Serine => L-Seryl-tRNA(Ser). ATP + L-Serine + tRNA(Ser) <=> AMP + Diphosphate + L-Seryl-tRNA(Ser) (R03662, EC 6.1.1.11). Catalysed by seryl-tRNA synthetase: Mpet_2685.
L-Threonine => L-Threonyl-tRNA(Thr). ATP + L-Threonine + tRNA(Thr) <=> AMP + Diphosphate + L-Threonyl-tRNA(Thr) (R03663, EC 6.1.1.3). Catalysed by threonyl-tRNA synthetase: Mpet_1946.
L-Tryptophan => L-Tryptophanyl-tRNA(Trp). ATP + L-Tryptophan + tRNA(Trp) <=> AMP + Diphosphate + L-Tryptophanyl-tRNA(Trp) (R03664, EC 6.1.1.2). Catalysed by tryptophanyl-tRNA synthetase: Mpet_2569.
L-Valine => L-Valyl-tRNA(Val). ATP + L-Valine + tRNA(Val) <=> AMP + Diphosphate + L-Valyl-tRNA(Val) (R03665, EC 6.1.1.9). Catalysed by valyl-tRNA synthetase: Mpet_2362.
L-Aspartate => L-Aspartyl-tRNA(Asp). tRNA(Asp) + L-Aspartate + ATP <=> L-Aspartyl-tRNA(Asp) + Diphosphate + AMP (R05577, EC 6.1.1.23). Catalysed by nondiscriminating aspartyl-tRNA synthetase: Mpet_1892.
L-Glutamate => L-Glutamyl-tRNA(Glu). tRNA(Glu) + L-Glutamate + ATP <=> L-Glutamyl-tRNA(Glu) + Diphosphate + AMP (R05578, EC 6.1.1.17). Catalysed by glutamyl-tRNA synthetase: Mpet_0764.
L-Serine => L-Seryl-tRNA(Sec). ATP + L-Serine + tRNA(Sec) <=> AMP + Diphosphate + L-Seryl-tRNA(Sec) (R08218, EC 6.1.1.11). Catalysed by seryl-tRNA synthetase: Mpet_2685.
O-Phospho-L-serine => O-Phosphoseryl-tRNA(Cys). O-Phospho-L-serine + tRNA(Cys) + ATP <=> O-Phosphoseryl-tRNA(Cys) + Diphosphate + AMP (R08576, EC 6.1.1.27). Catalysed by O-phosphoseryl-tRNA synthetase: Mpet_0614.
O-Phosphoseryl-tRNA(Cys) => L-Cysteinyl-tRNA(Cys). O-Phosphoseryl-tRNA(Cys) + Hydrogen sulfide <=> L-Cysteinyl-tRNA(Cys) + Orthophosphate (R08577, EC 2.5.1.73). Catalysed by Sep-tRNA:Cys-tRNA synthetase: Mpet_1028.

## Other genes on the map
Mpet_R0013: tRNA-Ala [K14218]
Mpet_R0019: tRNA-Ala [K14218]
Mpet_R0047: tRNA-Ala [K14218]
Mpet_R0053: tRNA-Ala [K14218]
Mpet_R0009: tRNA-Arg [K14219]
Mpet_R0022: tRNA-Arg [K14219]
Mpet_R0030: tRNA-Arg [K14219]
Mpet_R0032: tRNA-Arg [K14219]
Mpet_R0039: tRNA-Arg [K14219]
Mpet_R0011: tRNA-Asn [K14220]
Mpet_R0024: tRNA-Asp [K14221]
Mpet_R0025: tRNA-Asp [K14221]
Mpet_R0050: tRNA-Cys [K14222]
Mpet_R0006: tRNA-Gln [K14223]
Mpet_R0008: tRNA-Gln [K14223]
Mpet_R0021: tRNA-Glu [K14224]
Mpet_R0026: tRNA-Glu [K14224]
Mpet_R0001: tRNA-Gly [K14225]
Mpet_R0033: tRNA-Gly [K14225]
Mpet_R0042: tRNA-Gly [K14225]
Mpet_R0046: tRNA-His [K14226]
Mpet_R0057: tRNA-Ile [K14227]
Mpet_R0010: tRNA-Leu [K14228]
Mpet_R0027: tRNA-Leu [K14228]
Mpet_R0028: tRNA-Leu [K14228]
Mpet_R0034: tRNA-Leu [K14228]
Mpet_R0043: tRNA-Leu [K14228]
Mpet_R0036: tRNA-Lys [K14229]
Mpet_R0045: tRNA-Lys [K14229]
Mpet_R0003: tRNA-Met [K14230]
Mpet_R0035: tRNA-Met [K14230]
Mpet_R0056: tRNA-Met [K14230]
Mpet_R0038: tRNA-Phe [K14231]
Mpet_R0017: tRNA-Pro [K14232]
Mpet_R0020: tRNA-Pro [K14232]
Mpet_R0037: tRNA-Pro [K14232]
Mpet_R0005: tRNA-Ser [K14233]
Mpet_R0007: tRNA-Ser [K14233]
Mpet_R0016: tRNA-Ser [K14233]
Mpet_R0029: tRNA-Ser [K14233]
Mpet_R0031: tRNA-Thr [K14234]
Mpet_R0041: tRNA-Thr [K14234]
Mpet_R0048: tRNA-Thr [K14234]
Mpet_R0018: tRNA-Trp [K14235]
Mpet_R0023: tRNA-Tyr [K14236]
Mpet_R0002: tRNA-Val [K14237]
Mpet_R0040: tRNA-Val [K14237]
Mpet_R0055: tRNA-Val [K14237]
